A KEGG organism pathway
Organism: Aphanizomenon flos-aquae (Prokaryotes > Bacteria > Cyanobacteriota > Aphanizomenon)
Derived from the reference map by orthology, which does not show that the pathway is active here.
Only part of this genome's gene assignments is listed here.

## Genes
- HEQ12_07240: NADP-dependent isocitrate dehydrogenase [K00031; EC 1.1.1.42]
- HEQ12_19575: alanine--glyoxylate aminotransferase family protein [K00830; EC 2.6.1.44, 2.6.1.45, 2.6.1.51]
- HEQ12_08105: AMP-binding protein [K01897; EC 6.2.1.3]
- HEQ12_05285: superoxide dismutase [K04564; EC 1.15.1.1]

Name of this pathway: Peroxisome - Aphanizomenon flos-aquae
KEGG pathway aflo04146
Class: Cellular Processes > Transport and catabolism

Peroxisomes are essential organelles that play a key role in redox signalling and lipid homeostasis. They contribute to many crucial metabolic processes such as fatty acid oxidation, biosynthesis of ether lipids and free radical detoxification. The biogenesis of peroxisomes starts with the early peroxins PEX3, PEX16 and PEX19 and proceeds via several steps. The import of membrane proteins into peroxisomes needs PEX19 for recognition, targeting and insertion via docking at PEX3. Matrix proteins in the cytosol are recognized by peroxisomal targeting signals (PTS) and transported to the docking complex at the peroxisomal membrane. Peroxisomes' deficiencies lead to severe and often fatal inherited peroxisomal disorders (PD). PDs are usually classified in two groups. The first group is disorders of peroxisome biogenesis which include Zellweger syndrome, and the second group is single peroxisomal enzyme deficiencies.
